Organism: Letharia lupina. Proteins placed by automatic annotation (unreviewed entries).

Sub-pathway: 4-aminobenzoate from chorismate
Step 1 of 2: aminodeoxychorismate synthase (EC 2.6.1.85). Genes: HO133_000068 (A0A8H6CH92)
  chorismate + L-glutamine = 4-amino-4-deoxychorismate + L-glutamate [RHEA:11672]

Sub-pathway: 7,8-dihydrofolate from 2-amino-4-hydroxy-6-hydroxymethyl-7,8-dihydropteridine diphosphate and 4-aminobenzoate
Step 1 of 2: dihydropteroate synthase (EC 2.5.1.15); 2-amino-4-hydroxy-6-hydroxymethyldihydropteridine diphosphokinase (EC 2.7.6.3); dihydroneopterin aldolase (EC 4.1.2.25). Genes: HO133_009984 (A0A8H6CJJ8)
  (7,8-dihydropterin-6-yl)methyl diphosphate + 4-aminobenzoate = 7,8-dihydropteroate + diphosphate [RHEA:19949]
  6-hydroxymethyl-7,8-dihydropterin + ATP = (7,8-dihydropterin-6-yl)methyl diphosphate + AMP + H(+) [RHEA:11412]
  7,8-dihydroneopterin = 6-hydroxymethyl-7,8-dihydropterin + glycolaldehyde [RHEA:10540]

Pathway: tetrahydrofolate biosynthesis (cofactor biosynthesis) in Letharia lupina.
